Organism: Maricaulis maris MCS10, genome GCF_000014745.1 (Alphaproteobacteria); 5 of 7 orthologous groups of one pathway present.

- NrdD, Anaerobic ribonucleoside-triphosphate reductase (COG1328; EC 1.1.98.6): MMAR10_RS01570 (WP_011642245.1, 629 aa)
  a ribonucleoside 5'-triphosphate + formate + H(+) = a 2'-deoxyribonucleoside 5'-triphosphate + CO2 + H2O
- Dcd, dCTP deaminase (COG0717; EC 3.5.4.13): MMAR10_RS02540 (WP_011642432.1, 339 aa)
  dCTP + H2O + H(+) = dUTP + NH4(+)
- Dut, dUTP pyrophosphatase (dUTPase) (COG0756; EC 3.6.1.23): MMAR10_RS15790 (WP_011644993.1, 152 aa)
  dUTP + H2O = dUMP + diphosphate + H(+)
- ThyA, Thymidylate synthase (COG0207; EC 2.1.1.45): MMAR10_RS10520 (WP_011643964.1, 285 aa)
  dUMP + (6R)-5,10-methylene-5,6,7,8-tetrahydrofolate = 7,8-dihydrofolate + dTMP
- Tmk, Thymidylate kinase (COG0125; EC 2.7.4.9): MMAR10_RS07540 (WP_011643393.1, 211 aa)
  dTMP + ATP = dTDP + ADP
Not found in this genome: Dut2 (COG4508), ThyX (COG1351)

Pathway or system: Thymidylate biosynthesis.
